Pathway: Biosynthesis of siderophore group nonribosomal peptides - Acinetobacter baumannii MDR-TJ
KEGG pathway abr01053
Organism: Acinetobacter baumannii MDR-TJ (Prokaryotes > Bacteria > other Gammaproteobacteria > Acinetobacter)
The steps and any description are KEGG's general ones. This genome's genes are matched to them by orthology.
Class: Metabolism > Metabolism of terpenoids and polyketides

Reactions
Chorismate <=> Isochorismate (R01717, EC 5.4.4.2). Catalysed by isochorismate synthase: ABTJ_01143.
Isochorismate => (2S,3S)-2,3-Dihydro-2,3-dihydroxybenzoate. Isochorismate + H2O <=> (2S,3S)-2,3-Dihydro-2,3-dihydroxybenzoate + Pyruvate (R03037, EC 3.3.2.1). Catalysed by bifunctional isochorismate lyase / aryl carrier protein: ABTJ_01136, ABTJ_01915.
(2S,3S)-2,3-Dihydro-2,3-dihydroxybenzoate => 2,3-Dihydroxybenzoate. (2S,3S)-2,3-Dihydro-2,3-dihydroxybenzoate + NAD+ <=> 2,3-Dihydroxybenzoate + NADH + H+ (R01505, EC 1.3.1.28). Catalysed by 2,3-dihydro-2,3-dihydroxybenzoate dehydrogenase: ABTJ_01916.
2,3-Dihydroxybenzoate => Enterochelin. 6 ATP + 3 2,3-Dihydroxybenzoate + 3 L-Serine <=> Enterochelin + 6 AMP + 6 Diphosphate (R07644, EC 6.3.2.14). Catalysed by bifunctional isochorismate lyase / aryl carrier protein: ABTJ_01136, ABTJ_01915; enterobactin synthetase component D / holo-[acyl-carrier protein] synthase: ABTJ_01142; 2,3-dihydroxybenzoate---[aryl-carrier protein] ligase: ABTJ_01135.

Compounds on the reference map, across all species
2,3-Dihydroxybenzoate; Chorismate; Salicylate; Isochorismate; (2S,3S)-2,3-Dihydro-2,3-dihydroxybenzoate; Enterochelin; Vibriobactin; Pyochelin; Yersiniabactin; Mycobactin S; Corynebactin; Myxochelin A; Myxochelin B

Related pathways
Phenylalanine, tyrosine and tryptophan biosynthesis
